Organism: Sander lucioperca. Proteins placed by automatic annotation (unreviewed entries).

Member: N-acylneuraminate cytidylyltransferase (EC 2.7.7.43). Genes: cmasa (A0A8C9WTC8)
  an N-acylneuraminate + CTP = a CMP-N-acyl-beta-neuraminate + diphosphate [RHEA:11344]
Member: CMP-N-acetylneuraminate monooxygenase (EC 1.14.18.2). Genes: cmah (A0A8C9Y517)
  CMP-N-acetyl-beta-neuraminate + 2 Fe(II)-[cytochrome b5] + O2 + 2 H(+) = CMP-N-glycoloyl-beta-neuraminate + 2 Fe(III)-[cytochrome b5] + H2O [RHEA:16145]

Pathway: N-acetylneuraminate metabolism (amino-sugar metabolism) in Sander lucioperca.
